Organism: Photobacterium ganghwense. Proteins placed by automatic annotation (unreviewed entries).

Sub-pathway: D-fructose 6-phosphate from N-acetylneuraminate
Step 5 of 5: glucosamine-6-phosphate deaminase (EC 3.5.99.6). Genes: nagB (ABT57_23920, A0A0J1GXA3)
  alpha-D-glucosamine 6-phosphate + H2O = beta-D-fructose 6-phosphate + NH4(+) [RHEA:12172]

Pathway: N-acetylneuraminate degradation (amino-sugar metabolism) in Photobacterium ganghwense.
